Organism: Homo sapiens

Components:
- LRRC32 (Transforming growth factor beta activator LRRC32, UniProt Q14392)
- RTN4R (Reticulon-4 receptor, UniProt Q9BZR6)
- TNFRSF10D (Tumor necrosis factor receptor superfamily member 10D, UniProt Q9UBN6)
- NAGPA (N-acetylglucosamine-1-phosphodiester alpha-N-acetylglucosaminidase, UniProt Q9UK23)

hu.MAP: huMAP3_07367.1
Evidence: machine learning method evidence used in automatic assertion (ECO:0008004)

Complex: Predicted complex LRRC32-NAGPA-RTN4R-TNFRSF10D
Complex Portal accession: CPX-24449